Carbohydrate metabolism > nucleotide sugar biosynthesis > UDP-D-glucuronic acid biosynthesis > myo-inositol oxidation pathway (MIOP) > D-glucuronic acid kinase
Chenopodium quinoa, MapMan bin assignment (PLAZA 5.0)

Identifier: 3.13.3.2.2
Parent bin: Carbohydrate metabolism > nucleotide sugar biosynthesis > UDP-D-glucuronic acid biosynthesis > myo-inositol oxidation pathway (MIOP)

Genes assigned to this bin (2):
- LOC110728081 (glucuronokinase 1-like)
- LOC110731878 (glucuronokinase 1-like)
